Organism: Rhodovulum strictum. Proteins placed by automatic annotation (unreviewed entries).

Sub-pathway: 3-deoxy-D-manno-octulosonate from D-ribulose 5-phosphate
Step 2 of 3: 3-deoxy-8-phosphooctulonate synthase (EC 2.5.1.55). Genes: kdsA (GH815_14160, A0A844B6X8)
  D-arabinose 5-phosphate + phosphoenolpyruvate + H2O = 3-deoxy-alpha-D-manno-2-octulosonate-8-phosphate + phosphate [RHEA:14053]

Pathway: 3-deoxy-D-manno-octulosonate biosynthesis (carbohydrate biosynthesis) in Rhodovulum strictum.
